Glycosylphosphatidylinositol-anchor biosynthesis in Tripterygium wilfordii

Class: Glycolipid biosynthesis. Proteins placed by automatic annotation (unreviewed entries).

Other members. Genes: HS088_TW23G00236 (A0A7J7BUA4), HS088_TW20G00322 (A0A7J7C744), HS088_TW20G00650 (A0A7J7C8U8), HS088_TW16G00497 (A0A7J7CJ20), HS088_TW15G00540 (A0A7J7CLZ3), HS088_TW15G01234 (A0A7J7CNY7), HS088_TW13G00921 (A0A7J7CVA2), HS088_TW13G00879 (A0A7J7CVQ9), HS088_TW12G00210 (A0A7J7CY69), HS088_TW11G00575 (A0A7J7D2B7), HS088_TW10G00905 (A0A7J7D6B8), HS088_TW10G00932 (A0A7J7D6H4), HS088_TW06G00475 (A0A7J7DJ97), HS088_TW06G01033 (A0A7J7DKK3), HS088_TW03G00135 (A0A7J7DTX2), HS088_TW01G01026 (A0A7J7E3D0)
